Pyruvate fermentation in Microbacterium thalassium

Class: Fermentation. Proteins placed by automatic annotation (unreviewed entries).

Sub-pathway: formate from pyruvate
Step 1 of 1: formate C-acetyltransferase (EC 2.3.1.54). Genes: HD594_001757 (A0A7X0KUS8)
  formate + acetyl-CoA = pyruvate + CoA [RHEA:11844]
